Wybutosine-tRNA(Phe) biosynthesis in Metarhizium hybridum

Class: tRNA modification. Proteins placed by automatic annotation (unreviewed entries).

Member: tRNA 4-demethylwyosine synthase (AdoMet-dependent) (EC 4.1.3.44). Genes: MAN_00484 (A0A0B4F9U6)
  N(1)-methylguanosine(37) in tRNA(Phe) + pyruvate + S-adenosyl-L-methionine = 4-demethylwyosine(37) in tRNA(Phe) + 5'-deoxyadenosine + L-methionine + CO2 + H2O [RHEA:36347]
Member: tRNA(Phe) {7-[3-amino-3-(methoxycarbonyl)propyl]wyosine(37)-N}-methoxycarbonyltransferase (EC 2.3.1.231); tRNA(Phe) [7-(3-amino-3-carboxypropyl)wyosine(37)-O]-methyltransferase (EC 2.1.1.290). Genes: MAN_08640 (A0A0B4F807)
  7-[(3S)-(3-amino-3-methoxycarbonyl)propyl]wyosine(37) in tRNA(Phe) + S-adenosyl-L-methionine + CO2 = wybutosine(37) in tRNA(Phe) + S-adenosyl-L-homocysteine + 2 H(+) [RHEA:37119]
  7-[(3S)-3-amino-3-carboxypropyl]wyosine(37) in tRNA(Phe) + S-adenosyl-L-methionine = 7-[(3S)-(3-amino-3-methoxycarbonyl)propyl]wyosine(37) in tRNA(Phe) + S-adenosyl-L-homocysteine [RHEA:36903]
